Coenzyme metabolism > iron-sulfur cluster assembly machinery > cytosolic CIA system
Saccharum spontaneum, MapMan bin assignment (PLAZA 5.0)

Identifier: 7.11.3
Parent bin: Coenzyme metabolism > iron-sulfur cluster assembly machinery
Child terms with annotated genes: Coenzyme metabolism > iron-sulfur cluster assembly machinery > cytosolic CIA system > assembly phase (12); Coenzyme metabolism > iron-sulfur cluster assembly machinery > cytosolic CIA system > transfer phase (9)

Coenzyme metabolism > iron-sulfur cluster assembly machinery > cytosolic CIA system > assembly phase (12):
Sspon.03G0007090-1A Sspon.03G0007090-2C Sspon.03G0007100-4D Sspon.04G0008870-1A Sspon.04G0008870-2B Sspon.04G0008870-3C Sspon.04G0008870-4D Sspon.04G0032100-1C Sspon.05G0001070-1A Sspon.05G0001070-1P Sspon.05G0001070-2C Sspon.05G0001070-3D

Coenzyme metabolism > iron-sulfur cluster assembly machinery > cytosolic CIA system > transfer phase (9):
- Sspon.01G0029170-1A
- Sspon.01G0029170-1P
- Sspon.02G0021430-1A
- Sspon.02G0021430-2C
- Sspon.02G0041910-1B
- Sspon.02G0041910-2D
- Sspon.05G0004140-1A
- Sspon.05G0004140-2D
- Sspon.07G0013800-1A
